Organism: Tieghemostelium lacteum. Proteins placed by automatic annotation (unreviewed entries).

Member: phosphatidylethanolamine N-methyltransferase (EC 2.1.1.17); phosphatidyl-N-methylethanolamine N-methyltransferase (EC 2.1.1.71). Genes: DLAC_00313 (A0A152A9N5)
  a 1,2-diacyl-sn-glycero-3-phosphoethanolamine + S-adenosyl-L-methionine = a 1,2-diacyl-sn-glycero-3-phospho-N-methylethanolamine + S-adenosyl-L-homocysteine + H(+) [RHEA:11164]
  a 1,2-diacyl-sn-glycero-3-phospho-N-methylethanolamine + S-adenosyl-L-methionine = a 1,2-diacyl-sn-glycero-3-phospho-N,N-dimethylethanolamine + S-adenosyl-L-homocysteine + H(+) [RHEA:32735]
  a 1,2-diacyl-sn-glycero-3-phospho-N,N-dimethylethanolamine + S-adenosyl-L-methionine = a 1,2-diacyl-sn-glycero-3-phosphocholine + S-adenosyl-L-homocysteine + H(+) [RHEA:32739]
Member: phosphatidylethanolamine N-methyltransferase (EC 2.1.1.17); phosphatidyl-N-methylethanolamine N-methyltransferase (EC 2.1.1.71). Genes: DLAC_07323 (A0A151ZC83)
  a 1,2-diacyl-sn-glycero-3-phosphoethanolamine + S-adenosyl-L-methionine = a 1,2-diacyl-sn-glycero-3-phospho-N-methylethanolamine + S-adenosyl-L-homocysteine + H(+) [RHEA:11164]
  a 1,2-diacyl-sn-glycero-3-phospho-N,N-dimethylethanolamine + S-adenosyl-L-methionine = a 1,2-diacyl-sn-glycero-3-phosphocholine + S-adenosyl-L-homocysteine + H(+) [RHEA:32739]
  a 1,2-diacyl-sn-glycero-3-phospho-N-methylethanolamine + S-adenosyl-L-methionine = a 1,2-diacyl-sn-glycero-3-phospho-N,N-dimethylethanolamine + S-adenosyl-L-homocysteine + H(+) [RHEA:32735]
Other members. Genes: DLAC_01025 (A0A152A7V4)

Pathway: phosphatidylcholine biosynthesis (phospholipid metabolism) in Tieghemostelium lacteum.
